Xylogalacturonan biosynthesis

Organism: Arabidopsis lyrata
Source: Plant Reactome R-ALY-5655010; GO: xylogalacturonan metabolic process (GO:0010398)

Inferred computationally, by protein orthology, from the curated rice pathway; names of forms and residue numbers follow that pathway's proteins.

Parent pathway: Carbohydrate metabolism

Steps:

Step 1. homogalacturonan + UDP-xyl => xylogalacturonan + UDP
Inputs: homogalacturonan + UDP-Xyl
Outputs: xylogalacturonan + UDP
Compartment: Golgi lumen
Enzyme or catalyst: Homologues of XGD like (LOC_Os07g09050), UDP-xylosyltransferase activity
Where:
  UDP-Xyl = UDP-alpha-D-xylose(2-)
  Homologues of XGD like (LOC_Os07g09050) = any of LOC9307130, Al_scaffold_0003_788

Members (2): Al_scaffold_0003_788, LOC9307130